A KEGG organism pathway
Organism: Streptococcus didelphis (Prokaryotes > Bacteria > Bacilli > Streptococcus)
Genes are placed on KEGG's reference pathway by orthology. The organism may not use every step.
Only part of this genome's gene assignments is listed here.

[Genes]
  rpoB (N1495_09125): DNA-directed RNA polymerase subunit beta [K03043; EC 2.7.7.6]
  rpoC (N1495_09120): DNA-directed RNA polymerase subunit beta' [K03046; EC 2.7.7.6]
  rpoE (N1495_00345): DNA-directed RNA polymerase subunit delta [K03048]
  rpoZ (N1495_07940): DNA-directed RNA polymerase subunit omega [K03060; EC 2.7.7.6]

This pathway is RNA polymerase - Streptococcus didelphis.
KEGG pathway sdid03020
Class: Genetic Information Processing > Transcription
